MapMan bin: Protein modification > phosphorylation > CMGC protein kinase superfamily > protein kinase (DYRK)
Species: Utricularia gibba
Database: MapMan bin assignment (PLAZA 5.0)
Identifier: 18.4.3.3
Parent bin: Protein modification > phosphorylation > CMGC protein kinase superfamily

Genes assigned to this bin (8):
unitig_750.g28459, unitig_0.g1404, unitig_0.g1633, unitig_2.g29674, unitig_747.g21409, unitig_699.g19888, unitig_748.g6994, unitig_0.g1403
